Glycerophospholipid metabolism in Ruegeria conchae

Class: Membrane lipid metabolism. Proteins placed by automatic annotation (unreviewed entries).

Member: glycerol-3-phosphate dehydrogenase [NAD(P)(+)] (EC 1.1.1.94); glycerol-3-phosphate dehydrogenase (NAD(+)) (EC 1.1.1.8). Genes: gpsA (CLV75_2989, A0A497Z5E2)
  sn-glycerol 3-phosphate + NAD(+) = dihydroxyacetone phosphate + NADH + H(+) [RHEA:11092]
  sn-glycerol 3-phosphate + NADP(+) = dihydroxyacetone phosphate + NADPH + H(+) [RHEA:11096]
